Organism: Thermoactinomyces daqus. Proteins placed by automatic annotation (unreviewed entries).

Sub-pathway: N-formimidoyl-L-glutamate from L-histidine
Step 2 of 3: urocanate hydratase (EC 4.2.1.49). Genes: hutU (H1164_07610, A0A7W1X9Z3)
  4-imidazolone-5-propanoate = trans-urocanate + H2O [RHEA:13101]
Step 3 of 3: imidazolonepropionase (EC 3.5.2.7). Genes: hutI (H1164_07605, A0A7W1XA06)
  4-imidazolone-5-propanoate + H2O = N-formimidoyl-L-glutamate [RHEA:23660]

Pathway: L-histidine degradation into L-glutamate (amino-acid degradation) in Thermoactinomyces daqus.
